L-serine biosynthesis in Mycobacterium attenuatum

Class: Amino-acid biosynthesis. Proteins placed by automatic annotation (unreviewed entries).

Sub-pathway: L-serine from 3-phospho-D-glycerate
Step 1 of 3: phosphoglycerate dehydrogenase (EC 1.1.1.95); 2-oxoglutarate reductase (EC 1.1.1.399). Genes: serA (LAUMK136_01657, A0A498PW53)
  (2R)-3-phosphoglycerate + NAD(+) = 3-phosphooxypyruvate + NADH + H(+) [RHEA:12641]
  (R)-2-hydroxyglutarate + NAD(+) = 2-oxoglutarate + NADH + H(+) [RHEA:49612]
Step 2 of 3: phosphoserine transaminase (EC 2.6.1.52). Genes: serC (LAUMK136_04528, A0A498QC87)
  O-phospho-L-serine + 2-oxoglutarate = 3-phosphooxypyruvate + L-glutamate [RHEA:14329]
  4-(phosphooxy)-L-threonine + 2-oxoglutarate = (R)-3-hydroxy-2-oxo-4-phosphooxybutanoate + L-glutamate [RHEA:16573]
Step 3 of 3: phosphoserine phosphatase (EC 3.1.3.3). Genes: serB2 (LAUMK136_01589, A0A498PVV0)
  O-phospho-D-serine + H2O = D-serine + phosphate [RHEA:24873]
  O-phospho-L-serine + H2O = L-serine + phosphate [RHEA:21208]
